Pathway: Selenocompound metabolism - Lipotes vexillifer (Yangtze River dolphin)
KEGG pathway lve00450
Organism: Lipotes vexillifer (Yangtze River dolphin) (Eukaryotes > Animals > Mammals > Artiodactyla)
The steps and any description are KEGG's general ones. This genome's genes are matched to them by orthology.
Class: Metabolism > Metabolism of other amino acids

[Reactions]
L-Selenocysteine => L-Alanine + Hydrogen selenide. L-Selenocysteine + Reduced acceptor <=> Hydrogen selenide + L-Alanine + Acceptor (R03599, EC 4.4.1.16). Catalysed by selenocysteine lyase: SCLY (103091553).
Hydrogen selenide => Selenophosphoric acid. ATP + Hydrogen selenide + H2O <=> AMP + Selenophosphoric acid + Orthophosphate (R03595, EC 2.7.9.3). Catalysed by selenide, water dikinase: SEPHS2 (103086722), SEPHS1 (103087388).
O-Phosphoseryl-tRNA(Sec) + Selenophosphoric acid => L-Selenocysteinyl-tRNA(Sec). O-Phosphoseryl-tRNA(Sec) + Selenophosphoric acid + H2O <=> L-Selenocysteinyl-tRNA(Sec) + 2 Orthophosphate (R08224, EC 2.9.1.2). Catalysed by O-phospho-L-seryl-tRNASec:L-selenocysteinyl-tRNA synthase: SEPSECS (103075038).
Dimethyl selenide <=> Trimethylselenonium. S-Adenosyl-L-methionine + Dimethyl selenide <=> S-Adenosyl-L-homocysteine + Trimethylselenonium (R09370, EC 2.1.1.96). Catalysed by methyltransferase: INMT (103070876).
Selenate => Adenylyl selenate. ATP + Selenate <=> Diphosphate + Adenylyl selenate (R04929, EC 2.7.7.4). Catalysed by 3'-phosphoadenosine 5'-phosphosulfate synthase: PAPSS1 (103070819), PAPSS2 (103079281).
Se-Methyl-L-selenocysteine => Methaneselenol. Se-Methyl-L-selenocysteine + H2O <=> Pyruvate + Ammonia + Methaneselenol (R09366, EC 4.4.1.1, 4.4.1.13). Catalysed by kynurenine---oxoglutarate transaminase / cysteine-S-conjugate beta-lyase / glutamine---phenylpyruvate transaminase: KYAT1 (103073927), KYAT3 (103090268); cystathionine gamma-lyase: CTH (103076358).
Se-Methyl-L-selenocysteine => Methylselenopyruvate. Se-Methyl-L-selenocysteine + 4-Methylthio-2-oxobutanoic acid <=> Methylselenopyruvate + L-Methionine (R09373, EC 2.6.1.-). Catalysed by kynurenine---oxoglutarate transaminase / cysteine-S-conjugate beta-lyase / glutamine---phenylpyruvate transaminase: KYAT1, KYAT3.
L-Selenocystathionine => Selenohomocysteine. L-Selenocystathionine + H2O <=> Selenohomocysteine + Ammonia + Pyruvate (R04941, EC 4.4.1.13). Catalysed by kynurenine---oxoglutarate transaminase / cysteine-S-conjugate beta-lyase / glutamine---phenylpyruvate transaminase: KYAT1, KYAT3.
Selenohomocysteine => L-Selenomethionine. Selenohomocysteine + 5-Methyltetrahydropteroyltri-L-glutamate <=> L-Selenomethionine + Tetrahydropteroyltri-L-glutamate (R09365, EC 2.1.1.13). Catalysed by 5-methyltetrahydrofolate--homocysteine methyltransferase: MTR (103079760).
L-Selenomethionine => Methaneselenol. L-Selenomethionine + H2O <=> Methaneselenol + Ammonia + 2-Oxobutanoate (R04770, EC 4.4.1.1). Catalysed by cystathionine gamma-lyase: CTH.
L-Selenomethionine => Selenomethionyl-tRNA(Met). ATP + L-Selenomethionine + tRNA(Met) <=> AMP + Diphosphate + Selenomethionyl-tRNA(Met) (R04773, EC 6.1.1.10). Catalysed by methionyl-tRNA synthetase: MARS1 (103068852), MARS2 (103072522).
Selenite => Hydrogen selenide. Hydrogen selenide + 3 NADP+ + 3 H2O <=> Selenite + 3 NADPH + 5 H+ (R03596, EC 1.8.1.9). Catalysed by thioredoxin reductase (NADPH): TXNRD3 (103069409), TXNRD2 (103080865), TXNRD1 (103091064).
L-Seryl-tRNA(Sec) => O-Phosphoseryl-tRNA(Sec). L-Seryl-tRNA(Sec) + ATP <=> O-Phosphoseryl-tRNA(Sec) + ADP (R08223, EC 2.7.1.164). Catalysed by O-phosphoseryl-tRNA(Sec) kinase: PSTK (103077611).
Methylselenic acid => Methaneselenol. 2 NADPH + 2 H+ + Methylselenic acid <=> 2 NADP+ + 2 H2O + Methaneselenol (R09372, EC 1.8.1.9). Catalysed by thioredoxin reductase (NADPH): TXNRD3, TXNRD2, TXNRD1.

[Compounds on the reference map, across all species]
Protein; L-Alanine; Hydrogen selenide; Dimethyl selenide; Selenophosphoric acid; L-Selenomethionine; Selenomethionyl-tRNA(Met); Selenite; Adenylyl selenate; L-Selenocysteine; Se-Methyl-L-selenocysteine; Se-Methylselenomethionine; gamma-Glutamyl-Se-methylselenocysteine; Selenate; Selenohomocysteine; L-Selenocystathionine; Methaneselenol; L-Seryl-tRNA(Sec); L-Selenocysteinyl-tRNA(Sec); O-Phosphoseryl-tRNA(Sec); Selenodiglutathione; Glutathioselenol; Trimethylselenonium; 1-Methylseleno-N-acetyl-D-galactosamine; Methylselenic acid; Methylselenopyruvate; Methylselenocysteine Se-oxide
